Pentose phosphate pathway in Comamonas granuli NBRC 101663
Subsystem of EMBL GEMs Comamonas granuli NBRC 101663, a genome-scale metabolic model of Comamonas granuli NBRC 101663. It holds 7 reactions and 6 genes.
The model file names no subsystems; reactions are grouped by the subsystem or pathway that their identifiers have in BiGG, VMH, KEGG or MetaCyc, so a group may be only a fragment of its pathway.

reaction | equation | compartment | EC | gene rule | PMID
Sedoheptulose 1,7-bisphosphate D-glyceraldehyde-3-phosphate-lyase | Sedoheptulose 1,7-bisphosphate <=> Dihydroxyacetone phosphate + D-Erythrose 4-phosphate | cytosol | 4.1.2.13 | WP_042425606.1 | -
Transaldolase | Glyceraldehyde 3-phosphate + Sedoheptulose 7-phosphate <=> D-Erythrose 4-phosphate + D-Fructose 6-phosphate | cytosol | 2.2.1.2 | WP_042421274.1 | -
Transketolase | D-Erythrose 4-phosphate + D-Xylulose 5-phosphate <=> D-Fructose 6-phosphate + Glyceraldehyde 3-phosphate | cytosol | 2.2.1.1 | WP_042421703.1 | -
Transketolase | Alpha-D-Ribose 5-phosphate + D-Xylulose 5-phosphate <=> Glyceraldehyde 3-phosphate + Sedoheptulose 7-phosphate | cytosol | 2.2.1.1 | WP_042421703.1 | -
Glucose 6 phosphate isomerase | D-Glucose 6-phosphate <=> Beta D glucose 6 phosphate | cytosol | 5.3.1.9 | WP_042421268.1 | -
Ribose-5-phosphate isomerase | Alpha-D-Ribose 5-phosphate <=> D-Ribulose 5-phosphate | cytosol | 5.3.1.6 | WP_042422702.1 | -
Ribulose 5-phosphate 3-epimerase | D-Ribulose 5-phosphate <=> D-Xylulose 5-phosphate | cytosol | 5.1.3.1 | WP_042427859.1 | -